MapMan bin: Vesicle trafficking > endocytic trafficking > ESCRT-mediated sorting > ESCRT-III complex > component VPS24
Species: Oryza sativa Kitaake
Database: MapMan bin assignment (PLAZA 5.0)
Identifier: 22.4.1.3.4
Parent bin: Vesicle trafficking > endocytic trafficking > ESCRT-mediated sorting > ESCRT-III complex

Genes assigned to this bin (2):
- OsKitaake03g008000
- OsKitaake07g140600
